EMBL GEMs Ornithinibacillus contaminans DSM 22953: Cell Envelope Biosynthesis
Organism: Ornithinibacillus contaminans DSM 22953
75 reactions and 32 genes.
The model file names no subsystems; reactions are grouped by the subsystem or pathway that their identifiers have in BiGG, VMH, KEGG or MetaCyc, so a group may be only a fragment of its pathway.

- Acetoacetyl-ACP + H+ + Nicotinamide adenine dinucleotide phosphate - reduced <=> (3R)-3-Hydroxyacyl-[acyl-carrier protein] + Nicotinamide adenine dinucleotide phosphate in the cytosol. 3-oxoacyl-[acyl-carrier-protein] reductase (n-C4:0) (EC 1.1.1.100), encoded by WP_047979871.1 or WP_047982057.1 or WP_047982464.1.
- (3R)-3-Hydroxyacyl-[acyl-carrier protein] => But-2-enoyl-[acyl-carrier protein] + H2O in the cytosol. 3-hydroxyacyl-[acyl-carrier-protein] dehydratase (n-C4:0) (EC 4.2.1.58), no gene assigned.
- But-2-enoyl-[acyl-carrier protein] + H+ + Nicotinamide adenine dinucleotide - reduced => Butyryl-ACP (n-C4:0ACP) + Nicotinamide adenine dinucleotide in the cytosol. Enoyl-[acyl-carrier-protein] reductase (NADH) (n-C4:0) (EC 2.3.1.-), encoded by WP_047982144.1.
- Butyryl-ACP (n-C4:0ACP) + H+ + Malonyl-[acyl-carrier protein] => 3-Oxohexanoyl-[acyl-carrier protein] + Acyl carrier protein + CO2 in the cytosol. 3-oxoacyl-[acyl-carrier-protein] synthase (n-C6:0) (EC 2.3.1.86), no gene assigned.
- 3-Oxohexanoyl-[acyl-carrier protein] + H+ + Nicotinamide adenine dinucleotide phosphate - reduced <=> (R)-3-Hydroxyhexanoyl-[acyl-carrier protein] + Nicotinamide adenine dinucleotide phosphate in the cytosol. 3-oxoacyl-[acyl-carrier-protein] reductase (n-C6:0) (EC 2.3.1.86), encoded by WP_047979871.1 or WP_047982057.1 or WP_047982464.1.
- (R)-3-Hydroxyhexanoyl-[acyl-carrier protein] => H2O + Trans-Hex-2-enoyl-[acyl-carrier protein] in the cytosol. 3-hydroxyacyl-[acyl-carrier-protein] dehydratase (n-C6:0) (EC 4.2.1.59), no gene assigned.
- H+ + Nicotinamide adenine dinucleotide - reduced + Trans-Hex-2-enoyl-[acyl-carrier protein] => Hexanoyl-ACP (n-C6:0ACP) + Nicotinamide adenine dinucleotide in the cytosol. Enoyl-[acyl-carrier-protein] reductase (NADH) (n-C6:0) (EC 2.3.1.-), encoded by WP_047982144.1.
- H+ + Hexanoyl-ACP (n-C6:0ACP) + Malonyl-[acyl-carrier protein] => 3-Oxooctanoyl-[acyl-carrier protein] + Acyl carrier protein + CO2 in the cytosol. 3-oxoacyl-[acyl-carrier-protein] synthase (n-C8:0) (EC 2.3.1.86), no gene assigned.
- 3-Oxooctanoyl-[acyl-carrier protein] + H+ + Nicotinamide adenine dinucleotide phosphate - reduced <=> (R)-3-Hydroxyoctanoyl-[acyl-carrier protein] + Nicotinamide adenine dinucleotide phosphate in the cytosol. 3-oxoacyl-[acyl-carrier-protein] reductase (n-C8:0) (EC 2.3.1.86), encoded by WP_047979871.1 or WP_047982057.1 or WP_047982464.1.
- (R)-3-Hydroxyoctanoyl-[acyl-carrier protein] => H2O + Trans-Oct-2-enoyl-[acyl-carrier protein] in the cytosol. 3-hydroxyacyl-[acyl-carrier-protein] dehydratase (n-C8:0) (EC 4.2.1.59), no gene assigned.
- H+ + Nicotinamide adenine dinucleotide - reduced + Trans-Oct-2-enoyl-[acyl-carrier protein] => Nicotinamide adenine dinucleotide + Octanoyl-ACP (n-C8:0ACP) in the cytosol. Enoyl-[acyl-carrier-protein] reductase (NADH) (n-C8:0) (EC 2.3.1.-), encoded by WP_047982144.1.
- H+ + Malonyl-[acyl-carrier protein] + Octanoyl-ACP (n-C8:0ACP) => 3-Oxodecanoyl-[acyl-carrier protein] + Acyl carrier protein + CO2 in the cytosol. 3-oxoacyl-[acyl-carrier-protein] synthase (n-C10:0) (EC 2.3.1.86), no gene assigned.
- 3-Oxodecanoyl-[acyl-carrier protein] + H+ + Nicotinamide adenine dinucleotide phosphate - reduced <=> (R)-3-Hydroxydecanoyl-[acyl-carrier protein] + Nicotinamide adenine dinucleotide phosphate in the cytosol. 3-oxoacyl-[acyl-carrier-protein] reductase (n-C10:0) (EC 2.3.1.86), encoded by WP_047979871.1 or WP_047982057.1 or WP_047982464.1.
- (R)-3-Hydroxydecanoyl-[acyl-carrier protein] => H2O + Trans-Dec-2-enoyl-[acyl-carrier protein] in the cytosol. 3-hydroxyacyl-[acyl-carrier-protein] dehydratase (n-C10:0) (EC 4.2.1.59), no gene assigned.
- H+ + Nicotinamide adenine dinucleotide - reduced + Trans-Dec-2-enoyl-[acyl-carrier protein] => Decanoyl-ACP (n-C10:0ACP) + Nicotinamide adenine dinucleotide in the cytosol. Enoyl-[acyl-carrier-protein] reductase (NADH) (n-C10:0) (EC 2.3.1.-), encoded by WP_047982144.1.
- Decanoyl-ACP (n-C10:0ACP) + H+ + Malonyl-[acyl-carrier protein] => 3-Oxododecanoyl-[acyl-carrier protein] + Acyl carrier protein + CO2 in the cytosol. 3-oxoacyl-[acyl-carrier-protein] synthase (n-C12:0) (EC 2.3.1.86), no gene assigned.
- 3-Oxododecanoyl-[acyl-carrier protein] + H+ + Nicotinamide adenine dinucleotide phosphate - reduced <=> (R)-3-Hydroxydodecanoyl-[acyl-carrier protein] + Nicotinamide adenine dinucleotide phosphate in the cytosol. 3-oxoacyl-[acyl-carrier-protein] reductase (n-C12:0) (EC 2.3.1.86), encoded by WP_047979871.1 or WP_047982057.1 or WP_047982464.1.
- (R)-3-Hydroxydodecanoyl-[acyl-carrier protein] => H2O + Trans-Dodec-2-enoyl-[acyl-carrier protein] in the cytosol. 3-hydroxyacyl-[acyl-carrier-protein] dehydratase (n-C12:0) (EC 4.2.1.59), no gene assigned.
- H+ + Nicotinamide adenine dinucleotide - reduced + Trans-Dodec-2-enoyl-[acyl-carrier protein] => Dodecanoyl-ACP (n-C12:0ACP) + Nicotinamide adenine dinucleotide in the cytosol. Enoyl-[acyl-carrier-protein] reductase (NADH) (n-C12:0) (EC 2.3.1.-), encoded by WP_047982144.1.
- Acyl carrier protein + ATP + Tetradecanoate (n-C14:0) => AMP + Myristoyl-ACP (n-C14:0ACP) + Diphosphate in the cytosol. Acyl-[acyl-carrier-protein] synthetase (n-C14:0) (EC 6.2.1.20), encoded by WP_047980523.1.
- Acyl carrier protein + ATP + Tetradecenoate (n-C14:1) => AMP + Diphosphate + Cis-tetradec-7-enoyl-[acyl-carrier protein] (n-C14:1) in the cytosol. Acyl-[acyl-carrier-protein] synthetase  (n-C14:1) (EC 6.2.1.20), encoded by WP_047980523.1.
- Acyl carrier protein + ATP + Hexadecanoate (n-C16:0) => AMP + Palmitoyl-ACP (n-C16:0ACP) + Diphosphate in the cytosol. Acyl-[acyl-carrier-protein] synthetase  (n-C16:0) (EC 6.2.1.20), encoded by WP_047980523.1.
- H+ + Malonyl-[acyl-carrier protein] + Palmitoyl-ACP (n-C16:0ACP) => 3-Oxooctadecanoyl-[acyl-carrier protein] + Acyl carrier protein + CO2 in the cytosol. 3-oxoacyl-[acyl-carrier-protein] synthase (n-C18:0) (EC 2.3.1.41), no gene assigned.
- 3-Oxooctadecanoyl-[acyl-carrier protein] + H+ + Nicotinamide adenine dinucleotide phosphate - reduced <=> (R)-3-Hydroxyoctadecanoyl-[acyl-carrier protein] + Nicotinamide adenine dinucleotide phosphate in the cytosol. 3-oxoacyl-[acyl-carrier-protein] reductase (n-C18:0) (EC 1.1.1.100), encoded by WP_047979871.1 or WP_047982057.1 or WP_047982464.1.
- (R)-3-Hydroxyoctadecanoyl-[acyl-carrier protein] => H2O + Trans-octadec-2-enoyl-[acyl-carrier protein] in the cytosol. 3-hydroxyacyl-[acyl-carrier-protein] dehydratase (n-C18:0) (EC 4.2.1.61), no gene assigned.
- H+ + Nicotinamide adenine dinucleotide - reduced + Trans-octadec-2-enoyl-[acyl-carrier protein] => Nicotinamide adenine dinucleotide + Octadecanoyl-ACP (n-C18:0ACP) in the cytosol. Enoyl-[acyl-carrier-protein] reductase (NADH) (n-C18:0) (EC 1.3.1.9), encoded by WP_047982144.1.
- Acyl carrier protein + ATP + Hexadecenoate (n-C16:1) => AMP + Cis-hexadec-9-enoyl-[acyl-carrier protein] (n-C16:1) + Diphosphate in the cytosol. Acyl-[acyl-carrier-protein] synthetase  (n-C16:1), encoded by WP_047980523.1.
- H+ + Cis-hexadec-9-enoyl-[acyl-carrier protein] (n-C16:1) + Malonyl-[acyl-carrier protein] => 3-oxo-cis-vacc-11-enoyl-[acyl-carrier protein] + Acyl carrier protein + CO2 in the cytosol. 3-oxoacyl-[acyl-carrier-protein] synthase (n-C18:1) (EC 2.3.1.179), no gene assigned.
- 3-oxo-cis-vacc-11-enoyl-[acyl-carrier protein] + H+ + Nicotinamide adenine dinucleotide phosphate - reduced => (R)-3-hydroxy-cis-vacc-11-enoyl-[acyl-carrier protein] + Nicotinamide adenine dinucleotide phosphate in the cytosol. 3-oxoacyl-[acyl-carrier-protein] reductase (n-C18:1) (EC 1.1.1.100), encoded by WP_047979871.1 or WP_047982057.1 or WP_047982464.1.
- (R)-3-hydroxy-cis-vacc-11-enoyl-[acyl-carrier protein] => H2O + Trans-3-cis-11-vacceoyl-[acyl-carrier protein] in the cytosol. 3-hydroxyacyl-[acyl-carrier-protein] dehydratase (n-C18:1) (EC 4.2.1.61), no gene assigned.
- H+ + Nicotinamide adenine dinucleotide - reduced + Trans-3-cis-11-vacceoyl-[acyl-carrier protein] => Nicotinamide adenine dinucleotide + Cis-octadec-11-enoyl-[acyl-carrier protein] (n-C18:1) in the cytosol. Enoyl-[acyl-carrier-protein] reductase (NADH) (n-C18:1) (EC 1.3.1.9), encoded by WP_047982144.1.
- Acyl carrier protein + ATP + Octadecenoate (n-C18:1) => AMP + Cis-octadec-11-enoyl-[acyl-carrier protein] (n-C18:1) + Diphosphate in the cytosol. Acyl-[acyl-carrier-protein] synthetase  (n-C18:1), encoded by WP_047980523.1.
- Acyl carrier protein + ATP + Octadecanoate (n-C18:0) => AMP + Octadecanoyl-ACP (n-C18:0ACP) + Diphosphate in the cytosol. Acyl-[acyl-carrier-protein] synthetase  (n-C18:0) (EC 6.2.1.20), encoded by WP_047980523.1.
- Acyl carrier protein + ATP + Dodecanoate (n-C12:0) => AMP + Dodecanoyl-ACP (n-C12:0ACP) + Diphosphate in the cytosol. Acyl-[acyl-carrier-protein] synthetase  (n-C12:0) (EC 6.2.1.), encoded by WP_047980523.1.
- 2 D-Alanine + ATP <=> ADP + D-Alanyl-D-alanine + H+ + Phosphate in the cytosol. D-alanine-D-alanine ligase (reversible) (EC 6.3.2.4), encoded by WP_047980966.1.
- D-Alanyl-D-alanine + ATP + UDP-N-acetylmuramoyl-L-alanyl-D-gamma-glutamyl-meso-2,6-diaminopimelate => ADP + H+ + Phosphate + UDP-N-acetylmuramoyl-L-alanyl-D-glutamyl-meso-2,6-diaminopimeloyl-D-alanyl-D-alanine in the cytosol. UDP-N-acetylmuramoyl-L-alanyl-D-glutamyl-meso-2,6-diaminopimeloyl-D-alanyl-D-alanine synthetase (EC 6.3.2.10), encoded by WP_047981352.1.
- Undecaprenyl phosphate + UDP-N-acetylmuramoyl-L-alanyl-D-glutamyl-meso-2,6-diaminopimeloyl-D-alanyl-D-alanine => Undecaprenyl-diphospho-N-acetylmuramoyl-L-alanyl-D-glutamyl-meso-2,6-diaminopimeloyl-D-alanyl-D-alanine + UMP in the cytosol. Phospho-N-acetylmuramoyl-pentapeptide-transferase (meso-2,6-diaminopimelate) (EC 2.7.8.13), encoded by WP_047981404.1.
- UDP-N-acetyl-D-glucosamine + Undecaprenyl-diphospho-N-acetylmuramoyl-L-alanyl-D-glutamyl-meso-2,6-diaminopimeloyl-D-alanyl-D-alanine => H+ + Undecaprenyl-diphospho-N-acetylmuramoyl-(N-acetylglucosamine)-L-ala-D-glu-meso-2,6-diaminopimeloyl-D-ala-D-ala + UDP in the cytosol. UDP-N-acetylglucosamine-N-acetylmuramyl-(pentapeptide)pyrophosphoryl-undecaprenol N-acetylglucosamine transferase (EC 2.4.1.227), encoded by WP_047979836.1 or WP_047980817.1.
- Undecaprenyl-diphospho-N-acetylmuramoyl-(N-acetylglucosamine)-L-ala-D-glu-meso-2,6-diaminopimeloyl-D-ala-D-ala [cytosol] <=> Undecaprenyl-diphospho-N-acetylmuramoyl-(N-acetylglucosamine)-L-ala-D-glu-meso-2,6-diaminopimeloyl-D-ala-D-ala [extracellular space]. PBP substrate translocator, no gene assigned.
- Two linked disacharide pentapeptide murein units (uncrosslinked, middle of chain) + Undecaprenyl-diphospho-N-acetylmuramoyl-(N-acetylglucosamine)-L-ala-D-glu-meso-2,6-diaminopimeloyl-D-ala-D-ala => H+ + Three linked disacharide pentapeptide murein units (uncrosslinked, middle of chain) + Undecaprenyl diphosphate in the extracellular space. Murein polymerizing transglycosylase 2 (three linked units), encoded by WP_047980068.1.
- Three linked disacharide pentapeptide murein units (uncrosslinked, middle of chain) => 2 D-Alanine + Three disacharide linked murein units (pentapeptide crosslinked tetrapeptide (A2pm->D-ala) tetrapeptide corsslinked tetrapeptide (A2pm->D-ala)) (middle of chain) in the extracellular space. Murein crosslinking transpeptidase 1A:(A2pm->D-ala) (periplasm), encoded by WP_047980068.1.
- H2O + Three disacharide linked murein units (pentapeptide crosslinked tetrapeptide (A2pm->D-ala) tetrapeptide corsslinked tetrapeptide (A2pm->D-ala)) (middle of chain) => D-Alanine + Three disacharide linked murein units (tetrapeptide crosslinked tetrapeptide (A2pm->D-ala) & tetrapeptide corsslinked tetrapeptide (A2pm->D-ala)) (middle of chain) in the extracellular space. Murein D,D-carboxypeptidase (murein5px4px4p) (periplasm) (EC 3.4.16.4), encoded by WP_047979993.1 or WP_053072019.1.
- 2 Undecaprenyl-diphospho-N-acetylmuramoyl-(N-acetylglucosamine)-L-ala-D-glu-meso-2,6-diaminopimeloyl-D-ala-D-ala => 2 H+ + Two linked disacharide pentapeptide murein units (uncrosslinked, middle of chain) + 2 Undecaprenyl diphosphate in the extracellular space. Murein polymerizing transglycosylase, encoded by WP_047980068.1.
- Two linked disacharide pentapeptide murein units (uncrosslinked, middle of chain) => D-Alanine + Two disacharide linked murein units, pentapeptide crosslinked tetrapeptide (A2pm->D-ala) (middle of chain) in the extracellular space. Murein crosslinking transpeptidase 1A:(A2pm->D-ala) (periplasm), encoded by WP_047980068.1.
- H2O + Two disacharide linked murein units, pentapeptide crosslinked tetrapeptide (A2pm->D-ala) (middle of chain) => D-Alanine + Two disacharide linked murein units, tetrapeptide corsslinked tetrapeptide (A2pm->D-ala) (middle of chain) in the extracellular space. Murein D,D-carboxypeptidase (murein5px4p) (periplasm) (EC 3.4.16.4), encoded by WP_047979993.1 or WP_053072019.1.
- Two linked disacharide pentapeptide murein units (uncrosslinked, middle of chain) => D-Alanyl-D-alanine + Two disacharide linked murein units, pentapeptide corsslinked tripeptide (A2pm->A2pm) (middle of chain) in the extracellular space. Murein crosslinking transpeptidase 1B:(A2pm->A2pm) (periplasm), encoded by WP_047980068.1.
- H2O + Two linked disacharide pentapeptide murein units (uncrosslinked, middle of chain) => D-Alanine + Two linked disacharide pentapeptide and tetrapeptide murein units (uncrosslinked, middle of chain) in the extracellular space. Murein D,D-carboxypeptidase (murein5p5p) (periplasm) (EC 3.4.16.4), encoded by WP_047979993.1 or WP_053072019.1.
- H2O + Two linked disacharide pentapeptide and tetrapeptide murein units (uncrosslinked, middle of chain) => D-Alanine + Two linked disacharide tetrapeptide murein units (uncrosslinked, middle of chain) in the extracellular space. Murein D,D-carboxypeptidase (murein5p4p) (periplasm) (EC 3.4.16.4), encoded by WP_047979993.1 or WP_053072019.1.
- ATP [cytosol] + Coenzyme A [cytosol] + Dodecanoate (n-C12:0) [periplasm] + H+ [periplasm] => AMP [cytosol] + Dodecanoyl-CoA (n-C12:0CoA) [cytosol] + H+ [cytosol] + Diphosphate [cytosol]. Fatty-acid-CoA ligase (dodecanoate transport via vectoral Co-A coupling), encoded by WP_047980864.1.
- ATP [cytosol] + Coenzyme A [cytosol] + H+ [periplasm] + Tetradecanoate (n-C14:0) [periplasm] => AMP [cytosol] + H+ [cytosol] + Diphosphate [cytosol] + Tetradecanoyl-CoA (n-C14:0CoA) [cytosol]. Fatty-acid-CoA ligase (tetradecanoate transport via vectoral Co-A coupling), encoded by WP_047980864.1.
- H2O + Tetradecanoyl-CoA (n-C14:0CoA) => Coenzyme A + H+ + Tetradecanoate (n-C14:0) in the cytosol. Fatty-acid-CoA thioesterase (tetradecanoate) (EC 3.1.2.2), encoded by WP_047980583.1.
- ATP [cytosol] + Coenzyme A [cytosol] + H+ [periplasm] + Tetradecenoate (n-C14:1) [periplasm] => AMP [cytosol] + H+ [cytosol] + Diphosphate [cytosol] + Tetradecenoyl-CoA (n-C14:1CoA) [cytosol]. Fatty-acid-CoA ligase (tetradecenoate transport via vectoral Co-A coupling), encoded by WP_047980864.1.
- H2O + Tetradecenoyl-CoA (n-C14:1CoA) => Coenzyme A + H+ + Tetradecenoate (n-C14:1) in the cytosol. Fatty-acid-CoA thioesterase (tetradecenoate), no gene assigned.
- ATP [cytosol] + Coenzyme A [cytosol] + H+ [periplasm] + Hexadecanoate (n-C16:0) [periplasm] => AMP [cytosol] + H+ [cytosol] + Palmitoyl-CoA (n-C16:0CoA) [cytosol] + Diphosphate [cytosol]. Fatty-acid-CoA ligase (hexadecanoate transport via vectoral Co-A coupling), encoded by WP_047980864.1.
- H2O + Palmitoyl-CoA (n-C16:0CoA) => Coenzyme A + H+ + Hexadecanoate (n-C16:0) in the cytosol. Fatty-acid-CoA thioesterase (hexadecanoate) (EC 3.1.2.22), encoded by WP_047980583.1.
- ATP [cytosol] + Coenzyme A [cytosol] + H+ [periplasm] + Hexadecenoate (n-C16:1) [periplasm] => AMP [cytosol] + H+ [cytosol] + Hexadecenoyl-CoA (n-C16:1CoA) [cytosol] + Diphosphate [cytosol]. Fatty-acid-CoA ligase (hexadecenoate transport via vectoral Co-A coupling), encoded by WP_047980864.1.
- H2O + Hexadecenoyl-CoA (n-C16:1CoA) => Coenzyme A + H+ + Hexadecenoate (n-C16:1) in the cytosol. Fatty-acid-CoA thioesterase (hexadecenoate), encoded by WP_047980583.1.
- ATP [cytosol] + Coenzyme A [cytosol] + H+ [periplasm] + Octadecanoate (n-C18:0) [periplasm] => AMP [cytosol] + H+ [cytosol] + Diphosphate [cytosol] + Stearoyl-CoA (n-C18:0CoA) [cytosol]. Fatty-acid-CoA ligase (octadecanoate transport via vectoral Co-A coupling), encoded by WP_047980864.1.
- ATP [cytosol] + Coenzyme A [cytosol] + H+ [periplasm] + Octadecenoate (n-C18:1) [periplasm] => AMP [cytosol] + H+ [cytosol] + Octadecenoyl-CoA (n-C18:1CoA) [cytosol] + Diphosphate [cytosol]. Fatty-acid-CoA ligase (octadecenoate transport via vectoral Co-A coupling), encoded by WP_047980864.1.
- ATP [cytosol] + Coenzyme A [cytosol] + H+ [periplasm] + Hexanoate (n-C6:0) [periplasm] => AMP [cytosol] + H+ [cytosol] + Hexanoyl-CoA (n-C6:0CoA) [cytosol] + Diphosphate [cytosol]. Fatty-acid-CoA ligase (hexanoate transport via vectoral Co-A coupling), encoded by WP_047980864.1.
- Acetyl-CoA + D-Glucosamine 1-phosphate => N-Acetyl-D-glucosamine 1-phosphate + Coenzyme A + H+ in the cytosol. Glucosamine-1-phosphate N-acetyltransferase (EC 2.3.1.157), encoded by WP_047980717.1.
- N-Acetyl-D-glucosamine 1-phosphate + H+ + UTP => Diphosphate + UDP-N-acetyl-D-glucosamine in the cytosol. UDP-N-acetylglucosamine diphosphorylase (EC 2.7.7.23), encoded by WP_047980717.1.
- Phosphoenolpyruvate + UDP-N-acetyl-D-glucosamine => Phosphate + UDP-N-acetyl-3-O-(1-carboxyvinyl)-D-glucosamine in the cytosol. UDP-N-acetylglucosamine 1-carboxyvinyltransferase (EC 2.5.1.7), encoded by WP_047980899.1 or WP_047981143.1.
- H+ + Nicotinamide adenine dinucleotide phosphate - reduced + UDP-N-acetyl-3-O-(1-carboxyvinyl)-D-glucosamine => Nicotinamide adenine dinucleotide phosphate + UDP-N-acetylmuramate in the cytosol. UDP-N-acetylenolpyruvoylglucosamine reductase (EC 1.3.1.98), encoded by WP_047981060.1.
- L-Alanine + ATP + UDP-N-acetylmuramate => ADP + H+ + Phosphate + UDP-N-acetylmuramoyl-L-alanine in the cytosol. UDP-N-acetylmuramoyl-L-alanine synthetase (EC 6.3.2.8), encoded by WP_047981558.1.
- ATP + D-Glutamate + UDP-N-acetylmuramoyl-L-alanine => ADP + H+ + Phosphate + UDP-N-acetylmuramoyl-L-alanyl-D-glutamate in the cytosol. UDP-N-acetylmuramoyl-L-alanyl-D-glutamate synthetase (EC 6.3.2.9), encoded by WP_047981351.1.
- Meso-2,6-Diaminoheptanedioate + ATP + UDP-N-acetylmuramoyl-L-alanyl-D-glutamate => ADP + H+ + Phosphate + UDP-N-acetylmuramoyl-L-alanyl-D-gamma-glutamyl-meso-2,6-diaminopimelate in the cytosol. UDP-N-acetylmuramoyl-L-alanyl-D-glutamyl-meso-2,6-diaminopimelate synthetase (EC 6.3.2.13), encoded by WP_047980491.1 or WP_047981353.1.
- D-Glucose 1-phosphate + H+ + UTP => Diphosphate + UDPglucose in the cytosol. UTP-glucose-1-phosphate uridylyltransferase (irreversible) (EC 2.7.7.9), encoded by WP_047982618.1.
- H2O + 2 Nicotinamide adenine dinucleotide + UDPglucose => 3 H+ + 2 Nicotinamide adenine dinucleotide - reduced + UDP-D-glucuronate in the cytosol. UDPglucose 6-dehydrogenase (EC 1.1.1.22), encoded by WP_047980764.1 or WP_047982619.1.
- D-Fructose 6-phosphate + L-Glutamine => D-Glucosamine 6-phosphate + L-Glutamate in the cytosol. Glutamine-fructose-6-phosphate transaminase (EC 2.6.1.16), encoded by WP_047980530.1.
- D-Glucosamine 1-phosphate <=> D-Glucosamine 6-phosphate in the cytosol. Phosphoglucosamine mutase (EC 5.4.2.10), encoded by WP_047980532.1.
- D-Glutamate <=> L-Glutamate in the cytosol. Glutamate racemase (EC 5.1.1.3), encoded by WP_047981668.1.
- H2O + Two linked disacharide pentapeptide and tripeptide murein units (uncrosslinked, middle of chain) => D-Alanine + Two linked disacharide tetrapeptide and tripeptide murein units (uncrosslinked, middle of chain) in the extracellular space. Murein D,D-carboxypeptidase (murein5p3p) (periplasm) (EC 3.4.16.4), encoded by WP_047979993.1 or WP_053072019.1.
- H2O + 1D-myo-Inositol 1-phosphate => Myo-Inositol + Phosphate in the cytosol. Myo-inositol 1-phosphatase (EC 3.1.3.25), encoded by WP_047982141.1.
- H2O + Undecaprenyl diphosphate => H+ + Phosphate + Undecaprenyl phosphate in the cytosol. Undecaprenyl-diphosphatase, encoded by WP_047980258.1 or WP_047980634.1.

Genes: WP_047979871.1, WP_047982057.1, WP_047982464.1, WP_047980523.1, WP_047980966.1, WP_047982144.1, WP_047980583.1, WP_047980864.1, WP_047980717.1, WP_047982618.1, WP_047980530.1, WP_047981668.1, WP_047980068.1, WP_047979993.1, WP_053072019.1, WP_047982141.1, WP_047981404.1, WP_047980532.1, WP_047980491.1, WP_047981353.1, WP_047980899.1, WP_047981143.1, WP_047979836.1, WP_047980817.1, WP_047981351.1, WP_047981558.1, WP_047981060.1, WP_047980258.1, WP_047980634.1, WP_047980764.1, WP_047982619.1, WP_047981352.1